L-phenylalanine biosynthesis in Chitinophaga cymbidii

Class: Amino-acid biosynthesis. Proteins placed by automatic annotation (unreviewed entries).

Sub-pathway: phenylpyruvate from prephenate
Step 1 of 1: prephenate dehydratase (EC 4.2.1.51). Genes: pheA (CCY01nite_27610, A0A512RLD7)
  prephenate + H(+) = 3-phenylpyruvate + CO2 + H2O [RHEA:21648]
